CTP biosynthesis via salvage pathway in Eufriesea mexicana

Class: Pyrimidine metabolism. Proteins placed by automatic annotation (unreviewed entries).

Sub-pathway: CTP from cytidine
Step 1 of 3: uridine/cytidine kinase (EC 2.7.1.48). Genes: WN48_08908 (A0A310SU56)
  uridine + ATP = UMP + ADP + H(+) [RHEA:16825]
  cytidine + ATP = CMP + ADP + H(+) [RHEA:24674]
Step 1 of 3: uridine/cytidine kinase (EC 2.7.1.48). Genes: WN48_01772 (A0A310SUW7)
  cytidine + ATP = CMP + ADP + H(+) [RHEA:24674]
  uridine + ATP = UMP + ADP + H(+) [RHEA:16825]
